Lysine biosynthesis in Brevinematales bacterium NS

Genome GCA_025266855.1 (Spirochaetota); 9 of 12 orthologous groups present.

- MetL1, Aspartate kinase (COG0527; EC 2.7.2.4): BREVNS_0866 (QJR21616.1, 402 aa)
- Asd, Aspartate-semialdehyde dehydrogenase (COG0136; EC 1.2.1.11): BREVNS_0761 (QJR21511.1, 361 aa)
- DapA, 4-hydroxy-tetrahydrodipicolinate synthase (COG0329; EC 4.3.3.7): BREVNS_0300 (QJR21050.1, 294 aa)
- DapB, 4-hydroxy-tetrahydrodipicolinate reductase (COG0289; EC 1.17.1.8): BREVNS_0482 (QJR21232.1, 262 aa)
- DapF, Diaminopimelate epimerase (COG0253; EC 5.1.1.7): BREVNS_1041 (QJR21791.1, 283 aa)
- LysA, Diaminopimelate decarboxylase (COG0019; EC 4.1.1.20): BREVNS_0902 (QJR21652.1, 383 aa), BREVNS_1906 (QJR22656.1, 658 aa)
- ARO8, 2-aminoadipate aminotransferase (COG1167; EC 2.6.1.39): BREVNS_2400 (QJR23150.1, 431 aa)
- LysX, LysW-2-aminoadipate ligase (COG0189; EC 6.3.2.43): BREVNS_0177 (QJR20927.1, 503 aa)
- Saccharopine reductase, EC 1.5.1.10 (COG1748): BREVNS_0901 (QJR21651.1, 396 aa)
Not found in this genome: DapD (COG2171), AbgB (COG1473), Lys2b (COG3320)
